Lysine metabolism in Pedobacter suwonensis DSM 18130
Subsystem of EMBL GEMs Pedobacter suwonensis DSM 18130, a genome-scale metabolic model of Pedobacter suwonensis DSM 18130. It holds 16 reactions and 8 genes.
The model file names no subsystems; reactions are grouped by the subsystem or pathway that their identifiers have in BiGG, VMH, KEGG or MetaCyc, so a group may be only a fragment of its pathway.

1. Lysine oxygenase, EC 1.13.12.2
   L-Lysine + O2 => CO2 + H+ + H2O + 5-Aminopentanamide  (cytosol)

2. APENTAMAH, EC 3.5.1.30
   H2O + 5-Aminopentanamide => 5-Aminopentanoate + Ammonia  (cytosol)
   Genes: WP_090979967.1

3. 5-aminopentanoate:2-oxoglutarate aminotransferase, EC 2.6.1.48
   2-Oxoglutarate + 5-Aminopentanoate <=> L-Glutamate + 5-Oxopentanoate  (cytosol)

4. 2 aminoadipate transaminase, EC 2.6.1.39
   L-Glutamate + 2 Oxoadipate <=> 2-Oxoglutarate + L 2 Aminoadipate  (cytosol)

5. Glutarate-semialdehyde:NAD+ oxidoreductase, EC 1.2.1.20
   H2O + NAD+ + 5-Oxopentanoate => 2 H+ + NADH + Glutarate  (cytosol)
   Genes: WP_090980073.1 or DV942_RS03125 [WP_090985541_1]

6. Glutaryl-CoA synthetase, EC 6.2.1.6
   ATP + CoA + Glutarate => ADP + Phosphate + Glutaryl-CoA  (cytosol)
   Genes: sucD [WP_090984694_1]

7. Glutaryl-CoA dehydrogenase (citosol), EC 1.3.99.7
   FAD + H+ + Glutaryl-CoA => Crotonoyl-CoA + CO2 + FADH2  (cytosol)
   Genes: WP_090979936.1

8. Lysine racemase, EC 5.1.1.9
   L-Lysine <=> D-Lysine  (cytosol)

9. D Lysinepyruvate aminotransferase
   Pyruvate + D-Lysine <=> D-Alanine + 6-Amino-2-oxohexanoate  (cytosol)

10. PPD2CSPp spontaneous cyclization reaction
   6-Amino-2-oxohexanoate <=> H2O + Delta1-Piperideine-2-carboxylate  (cytosol)

11. L PipecolateNADP 2 oxidoreductase, EC 1.5.1.21
   H+ + NADPH + Delta1-Piperideine-2-carboxylate => NADP+ + L-Pipecolate  (cytosol)

12. L Pipecolateoxygen 1 6 oxidoreductase, EC 1.5.3.7
   O2 + L-Pipecolate => H+ + Hydrogen peroxide + 2,3,4,5-Tetrahydropyridine-2-carboxylate  (cytosol)

13. AAPSAS, EC 1.2.1.31, 1.4.1.18
   H+ + H2O + 2,3,4,5-Tetrahydropyridine-2-carboxylate <=> L 2 Aminoadipate 6 semialdehyde  (cytosol)

14. L-aminoadipate-semialdehyde dehydrogenase (NADH), EC 1.2.1.31
   H2O + NAD+ + L 2 Aminoadipate 6 semialdehyde => 2 H+ + NADH + L 2 Aminoadipate  (cytosol)
   Genes: WP_090981002.1

15. 2 Oxoadipatelipoamde 2 oxidoreductase decarboxylating and acceptor succinylating, EC 1.2.4.2
   H+ + 2 Oxoadipate + Lipoamide => CO2 + S-Glutaryldihydrolipoamide  (cytosol)
   Genes: WP_090986663.1

16. Glutaryl CoAdihydrolipoamide S succinyltransferase, EC 2.3.1.61
   CoA + S-Glutaryldihydrolipoamide => Dihydrolipoamide + Glutaryl-CoA  (cytosol)
   Genes: WP_090986665.1